# Glycine, serine and threonine metabolism - Tinamus guttatus (white-throated tinamou)
KEGG pathway tgt00260
Organism: Tinamus guttatus (white-throated tinamou) (Eukaryotes > Animals > Birds > Palaeognathae)
Projected from a reference pathway through KEGG orthologs, so not all of it need apply to this organism.
Only part of this genome's gene assignments is listed here.
Class: Metabolism > Amino acid metabolism

[Betaine biosynthesis, choline => betaine (module M00555, complete in this genome)]
1. Choline => Betaine aldehyde. Choline + Acceptor <=> Betaine aldehyde + Reduced acceptor (R01025, EC 1.1.99.1). Catalysed by choline dehydrogenase: CHDH (104580697).
2. Betaine aldehyde => Betaine. Betaine aldehyde + NAD+ + H2O <=> Betaine + NADH + 2 H+ (R02565, EC 1.2.1.8). Catalysed by aldehyde dehydrogenase family 7 member A1: ALDH7A1 (104580316). Alternatively: Betaine aldehyde + NADP+ + H2O <=> Betaine + NADPH + 2 H+ (R02566, EC 1.2.1.8). Catalysed by aldehyde dehydrogenase family 7 member A1: ALDH7A1.

[Betaine metabolism, animals, betaine => glycine (module M00974, complete in this genome)]
1. Betaine => N,N-Dimethylglycine. Betaine + L-Homocysteine <=> N,N-Dimethylglycine + L-Methionine (R02821, EC 2.1.1.5). Catalysed by betaine-homocysteine S-methyltransferase: 104581206.
2. N,N-Dimethylglycine => Sarcosine. N,N-Dimethylglycine + Tetrahydrofolate + Electron-transferring flavoprotein <=> Sarcosine + 5,10-Methylenetetrahydrofolate + Reduced electron-transferring flavoprotein (R01565, EC 1.5.8.4). Catalysed by dimethylglycine dehydrogenase: DMGDH (104581209).
3. Sarcosine => Glycine. Sarcosine + Tetrahydrofolate + Electron-transferring flavoprotein <=> Glycine + 5,10-Methylenetetrahydrofolate + Reduced electron-transferring flavoprotein (R00611, EC 1.5.8.3). Catalysed by sarcosine dehydrogenase: SARDH (104568109).

[Cysteine biosynthesis, homocysteine + serine => cysteine (module M00338, complete in this genome)]
1. L-Serine + L-Homocysteine => L-Cystathionine. L-Serine + L-Homocysteine <=> L-Cystathionine + H2O (R01290, EC 4.2.1.22). Catalysed by cystathionine beta-synthase: 104579779, 104579780.
2. L-Cystathionine <=> L-Cysteine. L-Cystathionine + H2O <=> L-Cysteine + Ammonia + 2-Oxobutanoate (R01001, EC 4.4.1.1). Catalysed by cystathionine gamma-lyase: CTH (104567233).

[Betaine degradation, bacteria, betaine => pyruvate (module M00975, partly present)]
1. Betaine => N,N-Dimethylglycine. Reaction R13016.
2. N,N-Dimethylglycine => Sarcosine. Reaction R01565 (DMGDH), as in step 2 of module M00974.
3. Sarcosine => Glycine. Reaction R00610 or R12967 or R13029.
4. Glycine <=> L-Serine. 5,10-Methylenetetrahydrofolate + Glycine + H2O <=> Tetrahydrofolate + L-Serine (R00945, EC 2.1.2.1). Catalysed by glycine hydroxymethyltransferase: SHMT1 (104566232).
5. L-Serine => Pyruvate. L-Serine <=> Pyruvate + Ammonia (R00220, EC 4.3.1.17, 4.3.1.19). Catalysed by threonine dehydratase: SRR (104574491); L-serine/L-threonine ammonia-lyase: SDSL (104567820).

[Serine biosynthesis, glycerate-3P => serine (module M00020, partly present)]
1. 3-Phospho-D-glycerate <=> 3-Phosphonooxypyruvate. 3-Phospho-D-glycerate + NAD+ <=> 3-Phosphonooxypyruvate + NADH + H+ (R01513, EC 1.1.1.95). Catalysed by D-3-phosphoglycerate dehydrogenase / 2-oxoglutarate reductase: PHGDH (104572757).
2. 3-Phosphonooxypyruvate <=> O-Phospho-L-serine. Reaction R04173.
3. O-Phospho-L-serine => L-Serine. O-Phospho-L-serine + H2O <=> L-Serine + Orthophosphate (R00582, EC 3.1.3.3). Catalysed by phosphoserine phosphatase: PSPH (104580020).

[Glycine cleavage system (module M00621, partly present)]
1. Glycine + Lipoylprotein <=> [Protein]-S8-aminomethyldihydrolipoyllysine + CO2 (R03425, EC 1.4.4.2). Catalysed by glycine cleavage system P protein (glycine dehydrogenase): GLDC (104570148).
2. [Protein]-S8-aminomethyldihydrolipoyllysine + Tetrahydrofolate => Dihydrolipoylprotein + 5,10-Methylenetetrahydrofolate + Ammonia. Reaction R04125.
3. Dihydrolipoylprotein => Lipoylprotein. Dihydrolipoylprotein + NAD+ <=> Lipoylprotein + NADH + H+ (R03815, EC 1.8.1.4). Catalysed by dihydrolipoyl dehydrogenase: DLD (104567986).
4. From the substrate of step 2: Glycine + Tetrahydrofolate => Ammonia + 5,10-Methylenetetrahydrofolate. Glycine + Tetrahydrofolate + NAD+ <=> 5,10-Methylenetetrahydrofolate + Ammonia + CO2 + NADH + H+ (R01221, EC 1.4.1.27). Catalysed by glycine cleavage system P protein (glycine dehydrogenase): GLDC; dihydrolipoyl dehydrogenase: DLD; glycine cleavage system H protein: GCSH (104565899).

[Further reactions]
  Glycine => Glyoxylate. Glycine + H2O + Oxygen <=> Glyoxylate + Ammonia + Hydrogen peroxide (R00366, EC 1.4.3.3). Catalysed by D-amino-acid oxidase: DAO (104569221).
  Glycine <=> Sarcosine. S-Adenosyl-L-methionine + Glycine <=> S-Adenosyl-L-homocysteine + Sarcosine (R00367, EC 2.1.1.20). Catalysed by glycine N-methyltransferase: GNMT (104570050).
  Glycine <=> L-2-Amino-3-oxobutanoic acid. Acetyl-CoA + Glycine <=> CoA + L-2-Amino-3-oxobutanoic acid (R00371, EC 2.3.1.29). Catalysed by glycine C-acetyltransferase: GCAT (104576760).
  Aminoacetone => Methylglyoxal. Aminoacetone + H2O + Oxygen <=> Methylglyoxal + Ammonia + Hydrogen peroxide (R02529, EC 1.4.3.21, 1.4.3.4). Catalysed by monoamine oxidase: MAOA (104569720), 104569722; primary-amine oxidase: AOC2 (104580036).
  Glycine <=> Glyoxylate. Glycine + 2-Oxoglutarate <=> Glyoxylate + L-Glutamate (R00372, EC 2.6.1.44). Catalysed by alanine-glyoxylate transaminase / (R)-3-amino-2-methylpropionate-pyruvate transaminase: AGXT2 (104570698), 104572218; alanine-glyoxylate transaminase / serine-glyoxylate transaminase / serine-pyruvate transaminase: AGXT (104577702).
  Glycine => Guanidinoacetate. L-Arginine + Glycine <=> L-Ornithine + Guanidinoacetate (R00565, EC 2.1.4.1). Catalysed by glycine amidinotransferase: GATM (104574619).
  Glycine => 5-Aminolevulinate. Succinyl-CoA + Glycine <=> 5-Aminolevulinate + CoA + CO2 (R00830, EC 2.3.1.37). Catalysed by 5-aminolevulinate synthase: ALAS1 (104576514).
  L-Threonine => 2-Oxobutanoate. L-Threonine <=> 2-Oxobutanoate + Ammonia (R00996, EC 4.3.1.19). Catalysed by threonine dehydratase: SRR; L-serine/L-threonine ammonia-lyase: SDSL.
  L-Threonine => L-2-Amino-3-oxobutanoic acid. L-Threonine + NAD+ <=> L-2-Amino-3-oxobutanoic acid + NADH + H+ (R01465, EC 1.1.1.103). Catalysed by threonine 3-dehydrogenase: 104574630.
  L-Serine <=> Hydroxypyruvate. L-Serine + Pyruvate <=> Hydroxypyruvate + L-Alanine (R00585, EC 2.6.1.51). Catalysed by alanine-glyoxylate transaminase / serine-glyoxylate transaminase / serine-pyruvate transaminase: AGXT.
  L-Serine <=> Glycine. L-Serine + Glyoxylate <=> Hydroxypyruvate + Glycine (R00588, EC 2.6.1.45). Catalysed by alanine-glyoxylate transaminase / serine-glyoxylate transaminase / serine-pyruvate transaminase: AGXT.
  L-Serine => L-Cysteine. L-Serine + Hydrogen sulfide <=> L-Cysteine + H2O (R00891, EC 4.2.1.22). Catalysed by cystathionine beta-synthase: 104579779, 104579780.
  D-Glycerate <=> Hydroxypyruvate. D-Glycerate + NAD+ <=> Hydroxypyruvate + NADH + H+ (R01388, EC 1.1.1.81). Catalysed by glyoxylate/hydroxypyruvate reductase: GRHPR (104573462).
  D-Glycerate <=> Hydroxypyruvate. D-Glycerate + NADP+ <=> Hydroxypyruvate + NADPH + H+ (R01392, EC 1.1.1.79, 1.1.1.81). Catalysed by glyoxylate/hydroxypyruvate reductase: GRHPR.
  D-Glycerate => 2-Phospho-D-glycerate. D-Glycerate + ATP <=> 2-Phospho-D-glycerate + ADP (R08572, EC 2.7.1.165). Catalysed by glycerate 2-kinase: GLYCTK (104577447).
  2-Phospho-D-glycerate <=> 3-Phospho-D-glycerate (R01518, EC 5.4.2.11). Catalysed by 2,3-bisphosphoglycerate-dependent phosphoglycerate mutase: PGAM1 (104573414); bisphosphoglycerate/phosphoglycerate mutase: BPGM (104573508).

[Modules complete in this genome]
  Cysteine biosynthesis, homocysteine + serine => cysteine (M00338)
  Betaine biosynthesis, choline => betaine (M00555)
  Betaine metabolism, animals, betaine => glycine (M00974)
